Vibrio anguillarum PF4-E2-R4

Carbohydrate-active enzymes of this genome, by CAZy family (locus or protein name [GenBank protein]).
Taxonomy ID: 55601
Lineage: cellular organisms; Bacteria; Pseudomonadati; Pseudomonadota; Gammaproteobacteria; Vibrionales; Vibrionaceae; Vibrio
Glycoside Hydrolases (GH) in 37 proteins; GlycosylTransferases (GT) in 28 proteins; Carbohydrate Esterases (CE) in 3 proteins; Auxiliary Activitys (AA) in 1 proteins; Carbohydrate-Binding Modules (CBM) in 18 proteins

GH1 (1): DEB08_06745 [AXM76901.1]
GH2 (1): DEB08_06760 [AXM75759.1]
GH3 (2): DEB08_16900 [AXM77731.1]; DEB08_10270 [AXM76431.1]
GH9 (1): DEB08_10650 [AXM76502.1]
GH13 (5): DEB08_15950 [AXM77549.1]; DEB08_15800 [AXM77520.1]; DEB08_13920 [AXM77160.1]; DEB08_09500 (TreC) [AXM76285.1]; DEB08_08555 [AXM76106.1]
GH18 (1): DEB08_13160 [AXM77020.1]
GH18+CBM5 (1): DEB08_16085 [AXM77575.1]
GH19+CBM5 (1): DEB08_09935 [AXM76365.1]
GH20 (2): DEB08_03940 [AXM75240.1]; DEB08_10660 [AXM76504.1]
GH23 (3): DEB08_09700 [AXM76322.1]; DEB08_11385 [AXM76635.1]; DEB08_10235 [AXM76424.1]
GH23+CBM50+CBM50+CBM50 (1): DEB08_03865 [AXM75226.1]
GH24 (1): DEB08_14980 [AXM77365.1]
GH32 (1): DEB08_06400 [AXM75690.1]
GH73 (1): DEB08_04055 [AXM75262.1]
GH77 (1): DEB08_16775 [AXM77708.1]
GH94 (1): DEB08_10665 [AXM76505.1]
GH102 (1): DEB08_03515 [AXM75160.1]
GH103 (1): DEB08_08610 [AXM76116.1]
GHnc (4): DEB08_07095 [AXM75822.1]; DEB08_16260 [AXM77609.1]; DEB08_04940 (MltG) [AXM75419.1]; DEB08_09305 [AXM76249.1]
GT1 (1): DEB08_02740 [AXM75011.1]
GT2 (3): DEB08_01950 [AXM74869.1]; DEB08_02100 [AXM74895.1]; DEB08_05320 [AXM75493.1]
GT4 (6): DEB08_09445 [AXM76275.1]; DEB08_01915 [AXM74862.1]; DEB08_09430 [AXM76272.1]; DEB08_01925 [AXM74864.1]; DEB08_09435 [AXM76273.1]; DEB08_09410 [AXM76268.1]
GT4+CE4 (1): DEB08_02025 [AXM74883.1]
GT5 (1): DEB08_07955 [AXM75990.1]
GT9 (3): DEB08_02095 [AXM74894.1]; DEB08_02045 (WaaF) [AXM74886.1]; DEB08_02105 [AXM74896.1]
GT19 (1): DEB08_03820 [AXM75218.1]
GT25 (1): DEB08_02040 [AXM74885.1]
GT26 (1): DEB08_09400 [AXM76266.1]
GT28 (1): DEB08_03140 (MurG) [AXM75088.1]
GT30 (1): DEB08_02060 [AXM74889.1]
GT32 (1): DEB08_02055 [AXM74888.1]
GT35 (1): DEB08_16770 [AXM77707.1]
GT51 (2): DEB08_10730 (MrcB) [AXM76518.1]; DEB08_01385 [AXM74760.1]
GT119 (2): DEB08_03135 [AXM75087.1]; DEB08_09300 [AXM76248.1]
GT121 (1): DEB08_02035 [AXM76873.1]
GT135 (1): DEB08_01940 [AXM74867.1]
CE9 (1): DEB08_09095 [AXM76208.1]
CE11 (1): DEB08_03165 [AXM75093.1]
AA10+CBM5 (1): DEB08_14755 [AXM77323.1]
CBM4+GH9 (1): DEB08_08930 [AXM76176.1]
CBM5 (2): DEB08_00085 [AXM76861.1]; DEB08_14380 [AXM77249.1]
CBM5+CBM73+GH18 (1): DEB08_08595 [AXM76113.1]
CBM5+GH18 (1): DEB08_13405 [AXM77067.1]
CBM41+CBM48+GH13+GH13 (1): DEB08_06280 (PulA) [AXM75669.1]
CBM48+GH13 (2): DEB08_15965 (GlgX) [AXM77551.1]; DEB08_16780 [AXM77709.1]
CBM50 (2): DEB08_11070 [AXM76576.1]; DEB08_00350 [AXM74559.1]
CBM50+CBM50+CBM50 (1): DEB08_11840 [AXM76713.1]
CBM73+GH18 (1): DEB08_02240 [AXM74922.1]